8-amino-7-oxononanoate biosynthesis IV in Roseitalea porphyridii
Subsystem of Roseitalea-porphyridii (paromita98/RECONSTRUCTION-OF-GENOME-SCALE-METABOLIC-MODEL), a genome-scale metabolic model of Roseitalea porphyridii. It holds 40 reactions and 9 genes.

1. 6-Carboxyhexanoyl-CoA:L-alanine C-carboxyhexanoyltransferase (decarboxylating) (rxn02297_c0), EC 2.3.1.47
   H+ + L-Alanine + Pimeloyl-CoA -> CO2 + CoA + 8-Amino-7-oxononanoate  (cytosol)
   Genes: NZ_CP036532_1_1034834_1036048 or NZ_CP036532_1_2429908_2428694 or NZ_CP036532_1_467690_468796

2. Dodecanoyl-[acyl-carrier protein]:malonyl-CoA C-acyltransferase(decarboxylating, oxoacyl- and enoyl-reducing) (rxn05324_c0), EC 1.3.1.9
   H+ + NADH + (2E)-Dodecenoyl-[acp] -> NAD + Dodecanoyl-ACP  (cytosol)
   Genes: NZ_CP036532_1_441983_443503 or NZ_CP036532_1_682438_681659 or NZ_CP036532_1_918124_916592 or NZ_CP036532_1_989057_988296

3. (3R)-3-Hydroxybutanoyl-[acyl-carrier-protein] hydro-lyase (rxn05329_c0), EC 4.2.1.59, 4.2.1.58, 4.2.1.60, 4.2.1.61
   (R)-3-Hydroxybutanoyl-[acyl-carrier protein] -> H2O + But-2-enoyl-[acyl-carrier protein]  (cytosol)
   Genes: NZ_CP036532_1_684224_683724

4. Butyryl-[acyl-carrier protein]:malonyl-CoA C-acyltransferase(decarboxylating, oxoacyl- and enoyl-reducing) (rxn05322_c0), EC 1.3.1.9
   H+ + NADH + But-2-enoyl-[acyl-carrier protein] -> NAD + Butyryl-ACP  (cytosol)
   Genes: NZ_CP036532_1_441983_443503 or NZ_CP036532_1_682438_681659 or NZ_CP036532_1_918124_916592 or NZ_CP036532_1_989057_988296

5. 3-hydroxyacyl-[acyl-carrier-protein] dehydratase (n-C4:0) (rxn07981_c0), EC 4.2.1.59, 4.2.1.58, 4.2.1.60, 4.2.1.61
   (R)-3-Hydroxyacyl-[acyl-carrier protein] <-> H2O + But-2-enoyl-[acyl-carrier protein]  (cytosol)
   Genes: NZ_CP036532_1_684224_683724

6. (3R)-3-Hydroxybutanoyl-[acyl-carrier-protein] hydro-lyase (rxn05330_c0), EC 4.2.1.59, 4.2.1.58, 4.2.1.60, 4.2.1.61
   D-3-Hydroxyhexanoyl-[acp] <-> H2O + (2E)-Hexenoyl-[acp]  (cytosol)
   Genes: NZ_CP036532_1_441983_443503 or NZ_CP036532_1_684224_683724 or NZ_CP036532_1_918124_916592

7. Hexanoyl-[acyl-carrier protein]:malonyl-CoA C-acyltransferase(decarboxylating, oxoacyl- and enoyl-reducing) (rxn05326_c0), EC 1.3.1.9
   H+ + NADH + (2E)-Hexenoyl-[acp] -> NAD + Hexanoyl-ACP  (cytosol)
   Genes: NZ_CP036532_1_441983_443503 or NZ_CP036532_1_682438_681659 or NZ_CP036532_1_918124_916592 or NZ_CP036532_1_989057_988296

8. (3R)-3-Hydroxypalmitoyl-[acyl-carrier-protein] hydro-lyase (rxn05332_c0), EC 4.2.1.59, 4.2.1.58, 4.2.1.60, 4.2.1.61
   R-3-hydroxypalmitoyl-acyl-carrierprotein- <-> H2O + (2E)-Hexadecenoyl-[acp]  (cytosol)
   Genes: NZ_CP036532_1_441983_443503 or NZ_CP036532_1_684224_683724 or NZ_CP036532_1_918124_916592

9. Hexadecanoyl-[acyl-carrier protein]:malonyl-CoA C-acyltransferase(decarboxylating, oxoacyl- and enoyl-reducing) (rxn05328_c0), EC 1.3.1.9
   H+ + NADH + (2E)-Hexadecenoyl-[acp] -> NAD + hexadecanoyl-acp  (cytosol)
   Genes: NZ_CP036532_1_441983_443503 or NZ_CP036532_1_682438_681659 or NZ_CP036532_1_918124_916592 or NZ_CP036532_1_989057_988296

10. trans hexadecenoyl-[acp] reductase (rxn08392_c0), EC 1.3.1.9
   H+ + NADH + (2E)-Hexadecenoyl-[acp] -> NAD + Palmitoyl-ACP  (cytosol)
   Genes: NZ_CP036532_1_682438_681659 or NZ_CP036532_1_989057_988296

11. (3R)-3-Hydroxybutanoyl-[acyl-carrier-protein] hydro-lyase (rxn05334_c0), EC 4.2.1.59, 4.2.1.58, 4.2.1.60, 4.2.1.61
   (R)-3-Hydroxyoctanoyl-[acyl-carrier protein] -> H2O + (2E)-Octenoyl-[acp]  (cytosol)
   Genes: NZ_CP036532_1_441983_443503 or NZ_CP036532_1_684224_683724 or NZ_CP036532_1_918124_916592

12. Octanoyl-[acyl-carrier protein]:malonyl-CoA C-acyltransferase(decarboxylating, oxoacyl- and enoyl-reducing) (rxn05325_c0), EC 1.3.1.9
   H+ + NADH + (2E)-Octenoyl-[acp] -> NAD + Octanoyl-ACP  (cytosol)
   Genes: NZ_CP036532_1_441983_443503 or NZ_CP036532_1_682438_681659 or NZ_CP036532_1_918124_916592 or NZ_CP036532_1_989057_988296

13. (3R)-3-Hydroxypalmitoyl-[acyl-carrier-protein] hydro-lyase (rxn05335_c0), EC 4.2.1.59, 4.2.1.58, 4.2.1.60, 4.2.1.61
   HMA <-> H2O + (2E)-Tetradecenoyl-[acp]  (cytosol)
   Genes: NZ_CP036532_1_441983_443503 or NZ_CP036532_1_684224_683724 or NZ_CP036532_1_918124_916592

14. Tetradecanoyl-[acyl-carrier protein]:malonyl-CoA C-acyltransferase(decarboxylating, oxoacyl- and enoyl-reducing) (rxn05323_c0), EC 1.3.1.9
   H+ + NADH + (2E)-Tetradecenoyl-[acp] -> NAD + Myristoyl-ACP  (cytosol)
   Genes: NZ_CP036532_1_441983_443503 or NZ_CP036532_1_682438_681659 or NZ_CP036532_1_918124_916592 or NZ_CP036532_1_989057_988296

15. (3R)-3-Hydroxypalmitoyl-[acyl-carrier-protein]:NADP+ oxidoreductase (rxn05336_c0), EC 1.1.1.100
   NADP + R-3-hydroxypalmitoyl-acyl-carrierprotein- <-> H+ + NADPH + 3-oxohexadecanoyl-acp  (cytosol)
   Genes: NZ_CP036532_1_1338063_1338797 or NZ_CP036532_1_441983_443503 or NZ_CP036532_1_918124_916592

16. (3R)-3-Hydroxyhexanoyl-[acyl-carrier-protein]:NADP+ oxidoreductase (rxn05337_c0), EC 1.1.1.100
   NADP + D-3-Hydroxyhexanoyl-[acp] <-> H+ + NADPH + 3-Oxohexanoyl-[acp]  (cytosol)
   Genes: NZ_CP036532_1_1338063_1338797 or NZ_CP036532_1_441983_443503 or NZ_CP036532_1_918124_916592

17. (3R)-3-Hydroxydecanoyl-[acyl-carrier-protein]:NADP+ oxidoreductase (rxn05338_c0), EC 1.1.1.100
   H+ + NADPH + 3-oxodecanoyl-acp -> NADP + (R)-3-Hydroxydecanoyl-[acyl-carrier protein]  (cytosol)
   Genes: NZ_CP036532_1_1338063_1338797 or NZ_CP036532_1_441983_443503 or NZ_CP036532_1_918124_916592

18. (3R)-3-Hydroxybutanoyl-[acyl-carrier-protein] hydro-lyase (rxn05333_c0), EC 4.2.1.59, 4.2.1.58, 4.2.1.60, 4.2.1.61
   (R)-3-Hydroxydecanoyl-[acyl-carrier protein] <-> H2O + (2E)-Decenoyl-[acp]  (cytosol)
   Genes: NZ_CP036532_1_441983_443503 or NZ_CP036532_1_684224_683724 or NZ_CP036532_1_918124_916592

19. Decanoyl-[acyl-carrier protein]:malonyl-CoA C-acyltransferase(decarboxylating, oxoacyl- and enoyl-reducing) (rxn05327_c0), EC 1.3.1.9
   H+ + NADH + (2E)-Decenoyl-[acp] -> NAD + Decanoyl-ACP  (cytosol)
   Genes: NZ_CP036532_1_441983_443503 or NZ_CP036532_1_682438_681659 or NZ_CP036532_1_918124_916592 or NZ_CP036532_1_989057_988296

20. (3R)-3-Hydroxybutanoyl-[acyl-carrier protein]:NADP+ oxidoreductase (rxn05339_c0), EC 1.1.1.100
   NADP + (R)-3-Hydroxybutanoyl-[acyl-carrier protein] <-> H+ + NADPH + Acetoacetyl-ACP  (cytosol)
   Genes: NZ_CP036532_1_1338063_1338797 or NZ_CP036532_1_441983_443503 or NZ_CP036532_1_918124_916592

21. (3R)-3-Hydroxydodecanoyl-[acyl-carrier-protein]:NADP+ oxidoreductase (rxn05340_c0), EC 1.1.1.100
   NADP + D-3-Hydroxydodecanoyl-[acp] <-> H+ + NADPH + 3-oxododecanoyl-acp  (cytosol)
   Genes: NZ_CP036532_1_1338063_1338797 or NZ_CP036532_1_441983_443503 or NZ_CP036532_1_918124_916592

22. (3R)-3-Hydroxyoctanoyl-[acyl-carrier-protein]:NADP+ oxidoreductase (rxn05341_c0), EC 1.1.1.100
   NADP + (R)-3-Hydroxyoctanoyl-[acyl-carrier protein] <-> H+ + NADPH + 3-oxooctanoyl-acp  (cytosol)
   Genes: NZ_CP036532_1_1338063_1338797 or NZ_CP036532_1_441983_443503 or NZ_CP036532_1_918124_916592

23. (3R)-3-Hydroxytetradecanoyl-[acyl-carrier-protein]:NADP+ oxidoreductase (rxn05342_c0), EC 1.1.1.100
   NADP + HMA <-> H+ + NADPH + 3-oxotetradecanoyl-acp  (cytosol)
   Genes: NZ_CP036532_1_1338063_1338797 or NZ_CP036532_1_441983_443503 or NZ_CP036532_1_918124_916592

24. acyl-[acyl-carrier-protein]:NAD+ oxidoreductase (rxn05994_c0), EC 1.3.1.9
   H+ + NADH + trans-2,3-Dehydroacyl-[acyl-carrier protein] -> NAD + Acyl-[acyl-carrier protein]  (cytosol)
   Genes: NZ_CP036532_1_682438_681659 or NZ_CP036532_1_989057_988296

25. (3R)-3-Hydroxypalmitoyl-[acyl-carrier protein] hydro-lyase (rxn06698_c0), EC 4.2.1.59, 4.2.1.58, 4.2.1.60, 4.2.1.61
   R-3-hydroxypalmitoyl-acyl-carrierprotein- <-> H2O + 2-Hexadecenoyl-[acyl-carrier protein]  (cytosol)
   Genes: NZ_CP036532_1_684224_683724

26. rxn07579 (rxn07579_c0), EC 1.3.1.9
   H+ + NADH + (2E)-Octadecenoyl-[acp] -> NAD + Stearoyl-[acyl-carrier protein]  (cytosol)
   Genes: NZ_CP036532_1_682438_681659 or NZ_CP036532_1_989057_988296

27. 3-oxoacyl-[acyl-carrier-protein] reductase (n-C12:1) (rxn07987_c0), EC 1.1.1.100
   H+ + NADPH + 3-oxo-cis-dodec-5-enoyl-[acyl-carrier protein] <-> NADP + (R)-3-hydroxy-cis-dodec-5-enoyl-[acyl-carrier protein]  (cytosol)
   Genes: NZ_CP036532_1_1338063_1338797

28. 3-hydroxyacyl-[acyl-carrier-protein] dehydratase (n-C12:1) (rxn07976_c0), EC 4.2.1.59, 4.2.1.58, 4.2.1.60, 4.2.1.61
   (R)-3-hydroxy-cis-dodec-5-enoyl-[acyl-carrier protein] -> H2O + trans-3-cis-5-dodecenoyl-[acyl-carrier protein]  (cytosol)
   Genes: NZ_CP036532_1_684224_683724

29. enoyl-[acyl-carrier-protein] reductase (NADH) (n-C12:1) (rxn08386_c0), EC 1.3.1.9
   H+ + NADH + trans-3-cis-5-dodecenoyl-[acyl-carrier protein] <-> NAD + cis-dodec-5-enoyl-[acyl-carrier protein]  (cytosol)
   Genes: NZ_CP036532_1_682438_681659 or NZ_CP036532_1_989057_988296

30. 3-oxoacyl-[acyl-carrier-protein] reductase (n-C14:1) (rxn07989_c0), EC 1.1.1.100
   H+ + NADPH + 3-oxo-cis-myristol-7-eoyl-[acyl-carrier protein] <-> NADP + (R)-3-hydroxy-cis-myristol-7-eoyl-[acyl-carrier protein]  (cytosol)
   Genes: NZ_CP036532_1_1338063_1338797

31. 3-hydroxyacyl-[acyl-carrier-protein] dehydratase (n-C14:1) (rxn07977_c0), EC 4.2.1.59, 4.2.1.58, 4.2.1.60, 4.2.1.61
   (R)-3-hydroxy-cis-myristol-7-eoyl-[acyl-carrier protein] -> H2O + trans-3-cis-7-myristoleoyl-[acyl-carrier protein]  (cytosol)
   Genes: NZ_CP036532_1_684224_683724

32. enoyl-[acyl-carrier-protein] reductase (NADH) (n-C14:1) (rxn08390_c0), EC 1.3.1.9
   H+ + NADH + trans-3-cis-7-myristoleoyl-[acyl-carrier protein] <-> NAD + Tetradecenoyl-ACP  (cytosol)
   Genes: NZ_CP036532_1_682438_681659 or NZ_CP036532_1_989057_988296

33. 3-oxoacyl-[acyl-carrier-protein] reductase (n-C16:1) (rxn07991_c0), EC 1.1.1.100
   H+ + NADPH + 3-oxo-cis-palm-9-eoyl-[acyl-carrier protein] <-> NADP + (R)-3-hydroxy-cis-palm-9-eoyl-[acyl-carrier protein]  (cytosol)
   Genes: NZ_CP036532_1_1338063_1338797

34. 3-hydroxyacyl-[acyl-carrier-protein] dehydratase (n-C16:1) (rxn07978_c0), EC 4.2.1.59, 4.2.1.58, 4.2.1.60, 4.2.1.61
   (R)-3-hydroxy-cis-palm-9-eoyl-[acyl-carrier protein] -> H2O + trans-3-cis-9-palmitoleoyl-[acyl-carrier protein]  (cytosol)
   Genes: NZ_CP036532_1_684224_683724

35. enoyl-[acyl-carrier-protein] reductase (NADH) (n-C16:1) (rxn08394_c0), EC 1.3.1.9
   H+ + NADH + trans-3-cis-9-palmitoleoyl-[acyl-carrier protein] <-> NAD + Hexadecenoyl-ACP  (cytosol)
   Genes: NZ_CP036532_1_682438_681659 or NZ_CP036532_1_989057_988296

36. 3-oxoacyl-[acyl-carrier-protein] reductase (n-C18:0) (rxn07992_c0), EC 1.1.1.100
   H+ + NADPH + 3-Oxooctadecanoyl-[acyl-carrier protein] <-> NADP + R-3-Hydroxyoctadecanoyl-acyl-carrierprotein-  (cytosol)
   Genes: NZ_CP036532_1_1338063_1338797

37. 3-hydroxyacyl-[acyl-carrier-protein] dehydratase (n-C18:0) (rxn07979_c0), EC 4.2.1.59, 4.2.1.58, 4.2.1.60, 4.2.1.61
   R-3-Hydroxyoctadecanoyl-acyl-carrierprotein- -> H2O + trans-octadec-2-enoyl-[acyl-carrier protein]  (cytosol)
   Genes: NZ_CP036532_1_684224_683724

38. 3-oxoacyl-[acyl-carrier-protein] reductase (n-C18:1) (rxn07993_c0), EC 1.1.1.100
   H+ + NADPH + 3-oxo-cis-vacc-11-enoyl-[acyl-carrier protein] <-> NADP + (R)-3-hydroxy-cis-vacc-11-enoyl-[acyl-carrier protein]  (cytosol)
   Genes: NZ_CP036532_1_1338063_1338797

39. 3-hydroxyacyl-[acyl-carrier-protein] dehydratase (n-C18:1) (rxn07980_c0), EC 4.2.1.59, 4.2.1.58, 4.2.1.60, 4.2.1.61
   (R)-3-hydroxy-cis-vacc-11-enoyl-[acyl-carrier protein] -> H2O + trans-3-cis-11-vacceoyl-[acyl-carrier protein]  (cytosol)
   Genes: NZ_CP036532_1_684224_683724

40. enoyl-[acyl-carrier-protein] reductase (NADH) (n-C18:1) (rxn08398_c0), EC 1.3.1.9
   H+ + NADH + trans-3-cis-11-vacceoyl-[acyl-carrier protein] <-> NAD + Octadecenoyl-ACP  (cytosol)
   Genes: NZ_CP036532_1_682438_681659 or NZ_CP036532_1_989057_988296

Genes: NZ_CP036532_1_1034834_1036048, NZ_CP036532_1_2429908_2428694, NZ_CP036532_1_467690_468796, NZ_CP036532_1_441983_443503, NZ_CP036532_1_682438_681659, NZ_CP036532_1_918124_916592, NZ_CP036532_1_989057_988296, NZ_CP036532_1_684224_683724, NZ_CP036532_1_1338063_1338797